Organism: Colletotrichum incanum. Proteins placed by automatic annotation (unreviewed entries).

Sub-pathway: L-homocysteine from S-adenosyl-L-homocysteine
Step 1 of 1: adenosylhomocysteinase (EC 3.13.2.1). Genes: CI238_10352 (A0A166MNA2)
  S-adenosyl-L-homocysteine + H2O = L-homocysteine + adenosine [RHEA:21708]

Pathway: L-homocysteine biosynthesis (amino-acid biosynthesis) in Colletotrichum incanum.
